A KEGG organism pathway
Organism: Lacticaseibacillus paracasei BL23 (Prokaryotes > Bacteria > Bacilli > Lacticaseibacillus)
The steps and any description are KEGG's general ones. This genome's genes are matched to them by orthology.

[Reactions]
  5-Oxopentanoate <=> Glutarate. 5-Oxopentanoate + NAD+ + H2O <=> Glutarate + NADH + H+ (R02401, EC 1.2.1.20). Catalysed by succinate-semialdehyde dehydrogenase / glutarate-semialdehyde dehydrogenase: gabD (LCABL_24600).
  Acetoacetyl-CoA => Acetyl-CoA. 2 Acetyl-CoA <=> CoA + Acetoacetyl-CoA (R00238, EC 2.3.1.9). Catalysed by acetyl-CoA C-acetyltransferase: thlA (LCABL_20050).
  Enzyme N6-(dihydrolipoyl)lysine => Enzyme N6-(lipoyl)lysine. Enzyme N6-(dihydrolipoyl)lysine + NAD+ <=> Enzyme N6-(lipoyl)lysine + NADH + H+ (R07618, EC 1.8.1.4). Catalysed by dihydrolipoyl dehydrogenase: pdhD (LCABL_15390), bkdD (LCABL_16690).

Name of this pathway: Lysine degradation - Lacticaseibacillus paracasei BL23
KEGG pathway lcb00310
Class: Metabolism > Amino acid metabolism
